Organism: Setaria italica
Source: MapMan bin assignment (PLAZA 5.0)

Biosynthesis (9):
Seita.2G285500, Seita.2G435100, Seita.3G200400, Seita.5G099400, Seita.7G203800, Seita.7G305700, Seita.8G008500, Seita.9G133800, Seita.9G416200

Modification and degradation (38):
Seita.1G129700 Seita.1G277100 Seita.1G343000 Seita.1G371700 Seita.1G371800 Seita.2G137200 Seita.2G214500 Seita.2G263400 Seita.2G384400 Seita.2G414500 Seita.2G430600 Seita.2G441400 Seita.3G174200 Seita.3G333900 Seita.3G370800 Seita.4G042100 Seita.4G277000 Seita.5G022500 Seita.5G022600 Seita.5G027700 Seita.5G058300 Seita.5G238200 Seita.5G313900 Seita.5G402500 Seita.5G450500
Seita.6G026700 Seita.6G168400 Seita.6G168500 Seita.7G104600 Seita.7G123200 Seita.7G192100 Seita.7G258300 Seita.8G075500 Seita.8G237600 Seita.9G259700 Seita.9G373000 Seita.9G434800 Seita.9G525400

MapMan bin: Cell wall organisation > pectin > homogalacturonan
Identifier: 21.3.1
Parent bin: Cell wall organisation > pectin
Child terms with annotated genes: Cell wall organisation > pectin > homogalacturonan > biosynthesis (9); Cell wall organisation > pectin > homogalacturonan > modification and degradation (38)
